Pyruvate fermentation in Rhodobacter aestuarii

Class: Fermentation. Proteins placed by automatic annotation (unreviewed entries).

Sub-pathway: formate from pyruvate
Step 1 of 1: formate C-acetyltransferase (EC 2.3.1.54). Genes: SAMN05421580_106184 (A0A1N7MTM4)
  formate + acetyl-CoA = pyruvate + CoA [RHEA:11844]
